Pathway: Pantothenate and CoA biosynthesis - Pseudomonas antarctica
KEGG pathway panr00770
Organism: Pseudomonas antarctica (Prokaryotes > Bacteria > other Gammaproteobacteria > Pseudomonas)
Derived from the reference map by orthology, which does not show that the pathway is active here.
Class: Metabolism > Metabolism of cofactors and vitamins

[Coenzyme A biosynthesis, pantothenate => CoA (module M00120, complete in this genome)]
Step 1: Pantothenate => D-4'-Phosphopantothenate. ATP + Pantothenate <=> ADP + D-4'-Phosphopantothenate (R03018, EC 2.7.1.33). Catalysed by type III pantothenate kinase: A7J50_5265.
Step 2: D-4'-Phosphopantothenate => (R)-4'-Phosphopantothenoyl-L-cysteine. CTP + D-4'-Phosphopantothenate + L-Cysteine <=> CMP + Diphosphate + (R)-4'-Phosphopantothenoyl-L-cysteine (R04231, EC 6.3.2.5). Catalysed by phosphopantothenoylcysteine decarboxylase / phosphopantothenate---cysteine ligase: A7J50_5717.
Step 3: (R)-4'-Phosphopantothenoyl-L-cysteine => Pantetheine 4'-phosphate. (R)-4'-Phosphopantothenoyl-L-cysteine <=> Pantetheine 4'-phosphate + CO2 (R03269, EC 4.1.1.36). Catalysed by phosphopantothenoylcysteine decarboxylase / phosphopantothenate---cysteine ligase: A7J50_5717.
Step 4: Pantetheine 4'-phosphate <=> Dephospho-CoA. ATP + Pantetheine 4'-phosphate <=> Diphosphate + Dephospho-CoA (R03035, EC 2.7.7.3). Catalysed by pantetheine-phosphate adenylyltransferase: A7J50_5521.
Step 5: Dephospho-CoA => CoA. ATP + Dephospho-CoA <=> ADP + CoA (R00130, EC 2.7.1.24). Catalysed by dephospho-CoA kinase: A7J50_0795.

[Pyrimidine degradation, uracil => beta-alanine, thymine => 3-aminoisobutanoate (module M00046, complete in this genome)]
Step 1: Uracil <=> 5,6-Dihydrouracil. 5,6-Dihydrouracil + NAD+ <=> Uracil + NADH + H+ (R00977, EC 1.3.1.1). Catalysed by dihydropyrimidine dehydrogenase (NAD+) subunit PreT: A7J50_3598; dihydropyrimidine dehydrogenase (NAD+) subunit PreA: A7J50_3599.
Step 2: 5,6-Dihydrouracil => 3-Ureidopropionate. 5,6-Dihydrouracil + H2O <=> 3-Ureidopropionate (R02269, EC 3.5.2.2). Catalysed by dihydropyrimidinase: A7J50_3597.
Step 3: 3-Ureidopropionate => beta-Alanine. 3-Ureidopropionate + H2O <=> beta-Alanine + CO2 + Ammonia (R00905, EC 3.5.1.6). Catalysed by beta-ureidopropionase / N-carbamoyl-L-amino-acid hydrolase: A7J50_3595, A7J50_3647.
Step 4: New starting compound: Thymine => (R)-5,6-Dihydrothymine. (R)-5,6-Dihydrothymine + NAD+ <=> Thymine + NADH + H+ (R11026, EC 1.3.1.1). Catalysed by dihydropyrimidine dehydrogenase (NAD+) subunit PreT: A7J50_3598; dihydropyrimidine dehydrogenase (NAD+) subunit PreA: A7J50_3599.
Step 5: (R)-5,6-Dihydrothymine => (R)-3-Ureidoisobutyrate. (R)-5,6-Dihydrothymine + H2O <=> (R)-3-Ureidoisobutyrate (R03055, EC 3.5.2.2). Catalysed by dihydropyrimidinase: A7J50_3597.
Step 6: (R)-3-Ureidoisobutyrate => (R)-3-Amino-2-methylpropanoate. (R)-3-Ureidoisobutyrate + H2O <=> (R)-3-Amino-2-methylpropanoate + CO2 + Ammonia (R04666, EC 3.5.1.6). Catalysed by beta-ureidopropionase / N-carbamoyl-L-amino-acid hydrolase: A7J50_3595, A7J50_3647.

[Pantothenate biosynthesis, valine/L-aspartate => pantothenate (module M00119, partly present)]
Step 1: L-Valine <=> 3-Methyl-2-oxobutanoic acid. L-Valine + 2-Oxoglutarate <=> 3-Methyl-2-oxobutanoic acid + L-Glutamate (R01214, EC 2.6.1.42). Catalysed by branched-chain amino acid aminotransferase: A7J50_3623.
Step 2: 3-Methyl-2-oxobutanoic acid => 2-Dehydropantoate. 5,10-Methylenetetrahydrofolate + 3-Methyl-2-oxobutanoic acid + H2O <=> Tetrahydrofolate + 2-Dehydropantoate (R01226, EC 2.1.2.11). Catalysed by 3-methyl-2-oxobutanoate hydroxymethyltransferase: A7J50_4988.
Step 3: 2-Dehydropantoate <=> (R)-Pantoate. (R)-Pantoate + NADP+ <=> 2-Dehydropantoate + NADPH + H+ (R02472, EC 1.1.1.169). Catalysed by 2-dehydropantoate 2-reductase: A7J50_1858, A7J50_4697.
Step 4: New starting compound: L-Aspartate => beta-Alanine. Reaction R00489. No gene is listed for this step.
Step 5: (R)-Pantoate + beta-Alanine => Pantothenate. ATP + (R)-Pantoate + beta-Alanine <=> AMP + Diphosphate + Pantothenate (R02473, EC 6.3.2.1). Catalysed by pantoate--beta-alanine ligase: A7J50_4989.

[Further reactions]
3-Aminopropanal => beta-Alanine. 3-Aminopropanal + NAD+ + H2O <=> beta-Alanine + NADH + H+ (R00904, EC 1.2.1.3). Catalysed by aldehyde dehydrogenase (NAD+): A7J50_2074.
Pantetheine 4'-phosphate <=> Dephospho-CoA. Dephospho-CoA + H2O <=> Pantetheine 4'-phosphate + AMP (R03036, EC 3.6.1.9). Catalysed by nucleoside triphosphate diphosphatase: A7J50_4186.
Acyl-carrier protein => Pantetheine 4'-phosphate + Apo-[acyl-carrier protein]. Acyl-carrier protein + H2O <=> Pantetheine 4'-phosphate + Apo-[acyl-carrier protein] (R01623, EC 3.1.4.14). Catalysed by acyl carrier protein phosphodiesterase: A7J50_1522.
Pyruvate => (S)-2-Acetolactate. (S)-2-Acetolactate + CO2 <=> 2 Pyruvate (R00226, EC 2.2.1.6). Catalysed by acetolactate synthase I/II/III large subunit: A7J50_1626, A7J50_4968; acetolactate synthase I/III small subunit: A7J50_4967.
(S)-2-Acetolactate => (R)-2,3-Dihydroxy-3-methylbutanoate. (R)-2,3-Dihydroxy-3-methylbutanoate + NADP+ <=> (S)-2-Acetolactate + NADPH + H+ (R04439, EC 1.1.1.86). Catalysed by ketol-acid reductoisomerase: A7J50_4966.
(R)-2,3-Dihydroxy-3-methylbutanoate => 3-Methyl-2-oxobutanoic acid. (R)-2,3-Dihydroxy-3-methylbutanoate <=> 3-Methyl-2-oxobutanoic acid + H2O (R04441, EC 4.2.1.9). Catalysed by dihydroxy-acid dehydratase: A7J50_5527.
Pantetheine => Pantetheine 4'-phosphate. ATP + Pantetheine <=> ADP + Pantetheine 4'-phosphate (R02971, EC 2.7.1.33). Catalysed by type III pantothenate kinase: A7J50_5265.
N-((R)-Pantothenoyl)-L-cysteine => (R)-4'-Phosphopantothenoyl-L-cysteine. ATP + N-((R)-Pantothenoyl)-L-cysteine <=> ADP + (R)-4'-Phosphopantothenoyl-L-cysteine (R04391, EC 2.7.1.33). Catalysed by type III pantothenate kinase: A7J50_5265.

[Compounds on the reference map, across all species]
CoA; Pyruvate; L-Aspartate; Adenosine 3',5'-bisphosphate; L-Cysteine; beta-Alanine; Uracil; 3-Methyl-2-oxobutanoic acid; L-Valine; Acyl-carrier protein; 5,6-Dihydrouracil; (R)-Pantoate; Spermine; Pantetheine; Pantothenate; Dephospho-CoA; 2-Dehydropantoate; (R)-4-Dehydropantoate; (R)-3,3-Dimethylmalate; Pantetheine 4'-phosphate; 3-Ureidopropionate; D-4'-Phosphopantothenate; Apo-[acyl-carrier protein]; N-((R)-Pantothenoyl)-L-cysteine; (R)-2,3-Dihydroxy-3-methylbutanoate; (R)-4'-Phosphopantothenoyl-L-cysteine; 3-Aminopropanal; Pantothenol; (S)-2-Acetolactate; (R)-4-Phosphopantoate

[Modules complete in this genome]
Valine/isoleucine biosynthesis, pyruvate => valine / 2-oxobutanoate => isoleucine (M00019)
Pyrimidine degradation, uracil => beta-alanine, thymine => 3-aminoisobutanoate (M00046)
Coenzyme A biosynthesis, pantothenate => CoA (M00120)

[Related pathways]
Glycolysis / Gluconeogenesis; Pyrimidine metabolism; Alanine, aspartate and glutamate metabolism; Cysteine and methionine metabolism; Arginine and proline metabolism; beta-Alanine metabolism; Propanoate metabolism
